Organism: Amborella trichopoda
Source: MapMan bin assignment (PLAZA 5.0)

Genes assigned to this bin (1):
- ATR0626G088

MapMan bin: Protein biosynthesis > organelle machinery > plastidial ribosome > plastidial ribosome-associated proteins > ribosome biogenesis factor (PAC)
Identifier: 17.7.2.3.2
Parent bin: Protein biosynthesis > organelle machinery > plastidial ribosome > plastidial ribosome-associated proteins
